One subsystem of 159836.3 (emmamglass/ProbioticsAndWomensHealth), a genome-scale metabolic model of Megasphaera hominis: 11 reactions and 18 genes.
The model file names no subsystems; reactions are grouped by the subsystem or pathway that their identifiers have in BiGG, VMH, KEGG or MetaCyc, so a group may be only a fragment of its pathway.
Identifiers like sld:T261_0279 are KEGG genes, often of other species, which seem to stand in for this genome's matching genes.

reaction | equation | compartment | EC | gene rule | PMID
2,5-dioxopentanoate:NADP+ 5-oxidoreductase | 2,5-Dioxopentanoate + NADP + H2O <-> NADPH + 2-Oxoglutarate + 2 H+ | cytosol | 1.2.1.26, 1.2.1.3 | sld:T261_0279 or med:MELS_1156 | -
GALU | UTP + Glucose-1-phosphate <-> UDP-glucose + PPi | cytosol | 2.7.7.9 | meg:DKB62_02985 or mhw:ACT01_05260 | -
D-mannonate hydro-lyase | D-Mannonate -> H2O + 2-keto-3-deoxygluconate | cytosol | 4.2.1.8 | mhw:ACT01_02455 | -
2-Dehydro-3-deoxy-D-gluconate:NAD+ 5-oxidoreductase | 2-keto-3-deoxygluconate + NAD <-> 2,5-Diketo-3-deoxy-D-gluconate + NADH + H+ | cytosol | 1.1.1.125, 1.1.1.127 | pdu:PDUR_11990 or mhw:ACT01_02960 | -
D-Altronate:NAD+ 3-oxidoreductase | D-Altronate + NAD <-> D-Tagaturonate + NADH + H+ | cytosol | 1.1.1.58 | sbu:SpiBuddy_3010 | -
D-Mannonate:NAD+ 5-oxidoreductase | D-Mannonate + NAD <-> D-Fructuronate + NADH + H+ | cytosol | 1.1.1.57 | mhw:ACT01_02460 | -
2,3-cis-polyol(DPN) dehydrogenase (C3-5) | Xylitol + NAD <-> D-Lyxulose + NADH + H+ | cytosol | 1.1.1.9 | paeh:H70357_25985 or ecas:ECBG_01751 | -
Xylulokinase | ATP + D-Lyxulose <-> ADP + H+ + D-Xylulose5-phosphate | cytosol | 2.7.1.17 | mhw:ACT01_10840 | -
D-Altronate Hydro-Lyase (2-Dehydro-3-Deoxy-D-Gluconate-Forming) | D-Altronate -> H2O + 2-keto-3-deoxygluconate | cytosol | 4.2.1.7 | mhw:ACT01_02915 or dor:Desor_3028 or mhw:ACT01_02920 or pnp:IJ22_26900 | -
D-Xylonate hydro-lyase | D-Xylonate -> H2O + 2-Dehydro-3-deoxy-D-xylonate | cytosol | 4.2.1.82 | mhw:ACT01_13560 | -
2-Dehydro-3-Deoxy-D-Pentonate Glycolaldehyde-Lyase (Pyruvate-Forming) | 2-Dehydro-3-deoxy-D-xylonate <-> Pyruvate + Glycolaldehyde | cytosol | 4.1.2.28 | mhw:ACT01_13565 | -

Genes: sld:T261_0279, med:MELS_1156, meg:DKB62_02985, mhw:ACT01_05260, pdu:PDUR_11990, mhw:ACT01_02960, mhw:ACT01_02455, mhw:ACT01_13565, sbu:SpiBuddy_3010, mhw:ACT01_02460, paeh:H70357_25985, ecas:ECBG_01751, mhw:ACT01_02915, dor:Desor_3028, mhw:ACT01_02920, pnp:IJ22_26900, mhw:ACT01_13560, mhw:ACT01_10840

Subsystem: Pentose and glucuronate interconversions